Organism: Quercus suber

Inferred computationally, by protein orthology, from the curated rice pathway; names of forms and residue numbers follow that pathway's proteins.

Steps, following the curated links (steps without a link are placed after those that make their inputs):

1. dihydroxyacetone phosphate <=> D-glyceraldehyde 3-phosphate [plastid]
Inputs: DHAP
Outputs: GA3P
Takes place in: plastid stroma
Catalysed by: gene-CFP56_61824, triose-phosphate isomerase activity (EC 5.3.1.1)
Where:
  DHAP = glycerone phosphate(2-)
  GA3P = D-glyceraldehyde 3-phosphate(2-)
Followed by: step 2

2. D-glyceraldehyde 3-phosphate + NADP+ + orthophosphate <=> 1,3-bisphospho-D-glycerate + NADPH + H+ [plastid]
Inputs: GA3P + NADP+ + Pi
Outputs: 1,3-Bisphospho-D-glycerate + NADPH + H+
Takes place in: plastid stroma
Catalysed by: GAPDH complex, glyceraldehyde-3-phosphate dehydrogenase (NADP+) (phosphorylating) activity (EC 1.2.1.13)
Where:
  1,3-Bisphospho-D-glycerate = 3-phosphonato-D-glyceroyl phosphate(4-)
  GAPDH complex = complex of 2 Homologues of GAPA (LOC_OS04G38600.1), 2 gene-CFP56_15978
  Homologues of GAPA (LOC_OS04G38600.1) = any of gene-CFP56_44792, gene-CFP56_35981, gene-CFP56_35982

3. alpha-D-glucose + ATP => alpha-D-glucose 6-phosphate + ADP [plastid]
Inputs: Glc + ATP
Outputs: Glc6P + ADP
Takes place in: plastid stroma
Catalysed by: gene-CFP56_20195, hexokinase activity (EC 2.7.1.1)
Where:
  Glc = alpha-D-glucose
  Glc6P = alpha-D-glucose 6-phosphate(2-)

Participating genes (6): gene-CFP56_15978, gene-CFP56_20195, gene-CFP56_35981, gene-CFP56_35982, gene-CFP56_44792, gene-CFP56_61824

Pathway: Plastid glycolysis
Plant Reactome R-QSU-1119424; GO: glycolytic process (GO:0006096)

Part of: Carbohydrate metabolism